Organism: Homo sapiens
Evidence: text mining, prediction, high-throughput screens or automatic expansion of pathway diagrams; not curated as such by hand

Text-mined or predicted regulation:
- Transcription factors without a cited paper, each regulates transcription of [this gene product]: CEBPZ, IRF3 [ReMap, DoRothEA confidence D]

Target: ZNF654
Identifier: Q8IZM8
Protein name: Zinc finger protein 654